Mismatch repair - Ureibacillus thermophilus
KEGG pathway uth03430
Organism: Ureibacillus thermophilus (Prokaryotes > Bacteria > Bacilli > Ureibacillus)
Projected from a reference pathway through KEGG orthologs, so not all of it need apply to this organism.
Class: Genetic Information Processing > Replication and repair

DNA mismatch repair (MMR) is a highly conserved biological pathway that plays a key role in maintaining genomic stability. MMR corrects DNA mismatches generated during DNA replication, thereby preventing mutations from becoming permanent in dividing cells. MMR also suppresses homologous recombination and was recently shown to play a role in DNA damage signaling. Defects in MMR are associated with genome-wide instability, predisposition to certain types of cancer including HNPCC, resistance to certain chemotherapeutic agents, and abnormalities in meiosis and sterility in mammalian systems. The Escherichia coli MMR pathway has been extensively studied and is well characterized. In E. coli, the mismatch-activated MutS-MutL-ATP complex licenses MutH to incise the nearest unmethylated GATC sequence. UvrD and an exonuclease generate a gap. This gap is filled by pol III and DNA ligase. The GATC sites are then methylated by Dam. Several human MMR proteins have been identified based on their homology to E. coli MMR proteins. These include human homologs of MutS and MutL. Although E. coli MutS and MutL proteins are homodimers, human MutS and MutL homologs are heterodimers. The role of hemimethylated dGATC sites as a signal for strand discrimination is not conserved from E. coli to human. Human MMR is presumed to be nick-directed in vivo, and is thought to discriminate daughter and template strands using a strand-specific nick.

## Genes
mutS (DKZ56_07455): DNA mismatch repair protein MutS [K03555]
DKZ56_11695: endonuclease MutS2 [K07456]
mutL (DKZ56_07460): DNA mismatch repair endonuclease MutL [K03572]
pcrA (DKZ56_00470): DNA helicase PcrA [K03657; EC 5.6.2.4]
DKZ56_09565: exodeoxyribonuclease VII large subunit [K03601; EC 3.1.11.6]
DKZ56_09570: exodeoxyribonuclease VII small subunit [K03602; EC 3.1.11.6]
recJ (DKZ56_11080): single-stranded-DNA-specific exonuclease RecJ [K07462; EC 3.1.-.-]
ssb (DKZ56_02465): single-stranded DNA-binding protein [K03111]
ssb (DKZ56_13215): single-stranded DNA-binding protein [K03111]
DKZ56_11965: DNA polymerase III subunit alpha [K02337; EC 2.7.7.7]
DKZ56_07240: PolC-type DNA polymerase III [K03763; EC 2.7.7.7]
dnaN (DKZ56_02355): DNA polymerase III subunit beta [K02338; EC 2.7.7.7]
dnaX (DKZ56_02185): DNA polymerase III subunit gamma/tau [K02343; EC 2.7.7.7]
holA (DKZ56_10705): DNA polymerase III subunit delta [K02340; EC 2.7.7.7]
holB (DKZ56_02090): DNA polymerase III subunit delta' [K02341; EC 2.7.7.7]
ligA (DKZ56_00465): NAD-dependent DNA ligase LigA [K01972; EC 6.5.1.2]
DKZ56_03915: DNA adenine methylase [K06223; EC 2.1.1.72]
DKZ56_03925: Dam family site-specific DNA-(adenine-N6)-methyltransferase [K06223; EC 2.1.1.72]
DKZ56_03935: hypothetical protein [K06223; EC 2.1.1.72]
